RNA biosynthesis > transcriptional regulation > Homeobox  transcription factor superfamily > transcription factor (BEL)
Triticum aestivum, MapMan bin assignment (PLAZA 5.0)

Identifier: 15.5.3.5
Parent bin: RNA biosynthesis > transcriptional regulation > Homeobox  transcription factor superfamily

Genes assigned to this bin (36):
- LOC123101958 (BEL1-like homeodomain protein 7)
- LOC123093759 (homeobox protein BEL1 homolog)
- LOC123090666 (BEL1-like homeodomain protein 7)
- LOC123166874 (BEL1-like homeodomain protein 2)
- LOC123087287 (BEL1-like homeodomain protein 3)
- LOC123096435 (BEL1-like homeodomain protein 1)
- LOC123090999 (BEL1-like homeodomain protein 4)
- LOC123093261 (BEL1-like homeodomain protein 7)
- LOC123049032 (homeobox protein BEL1 homolog)
- LOC123086532 (BEL1-like homeodomain protein 1)
- LOC123105934 (homeobox protein BEL1 homolog)
- LOC123181429 (homeobox protein BEL1 homolog)
- LOC100682418 (BEL1-like homeodomain protein 9)
- LOC123123328 (BEL1-like homeodomain protein 4)
- LOC123062594 (BEL1-like homeodomain protein 9)
- LOC123167417 (homeobox protein BEL1 homolog)
- LOC123182219 (BEL1-like homeodomain protein 9)
- LOC123084823 (BEL1-like homeodomain protein 7)
- LOC123087285 (BEL1-like homeodomain protein 7)
- LOC123098529 (BEL1-like homeodomain protein 7)
- LOC123096010 (BEL1-like homeodomain protein 4)
- LOC123071413 (BEL1-like homeodomain protein 9)
- LOC123090665 (BEL1-like homeodomain protein 3)
- LOC123150979 (homeobox protein BEL1 homolog)
- LOC123098996 (homeobox protein BEL1 homolog)
- LOC123095683 (BEL1-like homeodomain protein 7)
- LOC123160663 (BEL1-like homeodomain protein 2)
- LOC100682415 (BEL1-like homeodomain protein 2)
- LOC123058634 (BEL1-like homeodomain protein 9)
- LOC123083519 (homeobox protein BEL1 homolog)
- LOC123119078 (BEL1-like homeodomain protein 7)
- LOC123110076 (BEL1-like homeodomain protein 7)
- LOC123091468 (BEL1-like homeodomain protein 1)
- LOC100682419 (BEL1-like homeodomain protein 9)
- LOC100682416 (BEL1-like homeodomain protein 4)
- LOC123095681 (BEL1-like homeodomain protein 3)
